Organism: Pseudactinotalea HY158, genome GCF_009660225.1 (Actinomycetota); 6 of 9 orthologous groups of one pathway present.

- SecA, Preprotein translocase subunit SecA (COG0653): GCE65_RS04605 (WP_228760117.1, 960 aa)
- SecE, Preprotein translocase subunit SecE (COG0690): GCE65_RS13775 (WP_152910162.1, 95 aa)
- SecY, Preprotein translocase subunit SecY (COG0201): GCE65_RS13595 (WP_153878769.1, 434 aa)
- Srp, Signal recognition particle GTPase Srp/Ffh (COG0541): GCE65_RS10655 (WP_153878370.1, 531 aa)
- FtsY, Signal recognition particle GTPase FtsY (COG0552): GCE65_RS10660 (WP_153878371.1, 410 aa)
- YidC, Membrane protein insertase Oxa1/YidC/SpoIIIJ (COG0706): GCE65_RS16080 (WP_153879087.1, 382 aa)
Not found in this genome: SecB (COG1952), SecG (COG1314), Oxa1 (COG1422)

Pathway or system: Sec pathway.
